Abscisate biosynthesis in Ananas comosus

Class: Plant hormone biosynthesis. Proteins placed by automatic annotation (unreviewed entries).

Member: zeaxanthin epoxidase (EC 1.14.15.21). Genes: LOC109725973 (A0A6P5GST6)
  all-trans-zeaxanthin + 4 reduced [2Fe-2S]-[ferredoxin] + 2 O2 + 4 H(+) = all-trans-violaxanthin + 4 oxidized [2Fe-2S]-[ferredoxin] + 2 H2O [RHEA:32443]
